# Protein translocation > nucleus > nucleocytoplasmic transport > nuclear pore complex (NPC) > outer ring > scaffold nucleoporin (NUP43)

Organism: Olea europaea
Source: MapMan bin assignment (PLAZA 5.0)

Genes assigned to this bin (1):
- Oeu027617.1

Identifier: 23.5.1.1.1.6
Parent bin: Protein translocation > nucleus > nucleocytoplasmic transport > nuclear pore complex (NPC) > outer ring
